Cofactor and Prosthetic Group Biosynthesis in Desulfarculus baarsii DSM 2075
Subsystem of EMBL GEMs Desulfarculus baarsii DSM 2075, a genome-scale metabolic model of Desulfarculus baarsii DSM 2075. It holds 98 reactions and 76 genes.
The model file names no subsystems; reactions are grouped by the subsystem or pathway that their identifiers have in BiGG, VMH, KEGG or MetaCyc, so a group may be only a fragment of its pathway.

1. 4-amino-4-deoxychorismate synthase, EC 2.6.1.85
   Chorismate + L-Glutamine -> 4-amino-4-deoxychorismate + L-Glutamate  (cytosol)
   Genes: (WP_013259974.1 and WP_013259975.1) or (WP_013259975.1 and WP_013260003.1)

2. 4-aminobenzoate synthase, EC 4.1.3.38
   4-amino-4-deoxychorismate -> 4-Aminobenzoate + H+ + Pyruvate  (cytosol)
   Genes: WP_013259672.1

3. Dihydropteroate synthase, EC 2.5.1.15
   4-Aminobenzoate + 6-hydroxymethyl-dihydropterin pyrophosphate -> Dihydropteroate + Diphosphate  (cytosol)
   Genes: WP_013257590.1

4. Dihydrofolate synthase, EC 6.3.2.17
   ATP + Dihydropteroate + L-Glutamate -> ADP + 7,8-Dihydrofolate + H+ + Phosphate  (cytosol)
   Genes: WP_013257590.1 or WP_013257643.1

5. Dihydrofolate reductase, EC 1.5.1.3
   7,8-Dihydrofolate + H+ + NADPH <-> NADP+ + 5,6,7,8-Tetrahydrofolate  (cytosol)

6. 1-deoxy-D-xylulose 5-phosphate synthase, EC 2.2.1.7
   Glyceraldehyde 3-phosphate + H+ + Pyruvate -> CO2 + 1-deoxy-D-xylulose 5-phosphate  (cytosol)
   Genes: WP_013258733.1 or WP_013258966.1

7. 1-deoxy-D-xylulose reductoisomerase, EC 1.1.1.267
   1-deoxy-D-xylulose 5-phosphate + H+ + NADPH -> 2-C-methyl-D-erythritol 4-phosphate + NADP+  (cytosol)
   Genes: WP_013257573.1

8. 2-C-methyl-D-erythritol 4-phosphate cytidylyltransferase, EC 2.7.7.60
   2-C-methyl-D-erythritol 4-phosphate + CTP + H+ -> 4-(cytidine 5'-diphospho)-2-C-methyl-D-erythritol + Diphosphate  (cytosol)
   Genes: WP_013257362.1

9. 4-(cytidine 5'-diphospho)-2-C-methyl-D-erythritol kinase, EC 2.7.1.148
   4-(cytidine 5'-diphospho)-2-C-methyl-D-erythritol + ATP -> 2-phospho-4-(cytidine 5'-diphospho)-2-C-methyl-D-erythritol + ADP + H+  (cytosol)
   Genes: WP_013257552.1

10. 2-C-methyl-D-erythritol 2,4-cyclodiphosphate synthase, EC 4.6.1.12
   2-phospho-4-(cytidine 5'-diphospho)-2-C-methyl-D-erythritol -> 2-C-methyl-D-erythritol 2,4-cyclodiphosphate + CMP  (cytosol)
   Genes: WP_013257362.1

11. Pyridoxine 5'-phosphate synthase
   1-deoxy-D-xylulose 5-phosphate + NAD+ + O-Phospho-4-hydroxy-L-threonine -> CO2 + H+ + 2 H2O + NADH + Pyridoxine 5'-phosphate + Phosphate  (cytosol)
   Genes: WP_013257772.1 and WP_013259524.1

12. Pyridoxine 5'-phosphate oxidase (anaerboic
   NAD+ + Pyridoxine 5'-phosphate -> H+ + NADH + Pyridoxal 5'-phosphate  (cytosol)

13. Thiazole phosphate synthesis
   ATP + L-Cysteine + 1-deoxy-D-xylulose 5-phosphate + L-Tyrosine -> 4-Methyl-5-(2-phosphoethyl)-thiazole + L-Alanine + AMP + CO2 + H+ + H2O + Diphosphate + 4-Hydroxy-benzyl alcohol  (cytosol)

14. Thiamine-phosphate diphosphorylase, EC 2.5.1.3
   2-Methyl-4-amino-5-hydroxymethylpyrimidine diphosphate + 4-Methyl-5-(2-phosphoethyl)-thiazole + H+ -> Diphosphate + Thiamin monophosphate  (cytosol)
   Genes: WP_013257038.1 or WP_013259777.1

15. Thiamine-phosphate kinase, EC 2.7.4.16
   ATP + Thiamin monophosphate -> ADP + Thiamine diphosphate  (cytosol)
   Genes: WP_083779001.1

16. Acidphosphatase, EC 3.1.3.2
   2 H2O + Thiamine diphosphate -> H+ + 2 Phosphate + Thiamin  (cytosol)

17. Glutamyl-tRNA synthetase, EC 6.1.1.24
   ATP + L-Glutamate + TRNA (Glu) -> AMP + L-Glutamyl-tRNA(Glu) + Diphosphate  (cytosol)
   Genes: WP_013256936.1

18. Glutamyl-tRNA reductase, EC 1.2.1.70
   L-Glutamyl-tRNA(Glu) + H+ + NADPH -> L-Glutamate 1-semialdehyde + NADP+ + TRNA (Glu)  (cytosol)
   Genes: WP_013257163.1

19. Glutamate-1-semialdehyde aminotransferase, EC 5.4.3.8
   L-Glutamate 1-semialdehyde <-> 5-Amino-4-oxopentanoate  (cytosol)
   Genes: WP_013257404.1 or WP_013257847.1

20. Porphobilinogen synthase, EC 4.2.1.24
   2 5-Amino-4-oxopentanoate -> H+ + 2 H2O + Porphobilinogen  (cytosol)
   Genes: WP_013259748.1

21. Hydroxymethylbilane synthase, EC 4.3.1.8
   H2O + 4 Porphobilinogen -> Hydroxymethylbilane + 4 Ammonium  (cytosol)
   Genes: WP_013257640.1

22. Uroporphyrinogen-III synthase, EC 4.2.1.75
   Hydroxymethylbilane -> H2O + Uroporphyrinogen III  (cytosol)
   Genes: WP_013257641.1

23. Uroporphyrinogen methyltransferase, EC 2.1.1.107
   2 S-Adenosyl-L-methionine + Uroporphyrinogen III -> 2 S-Adenosyl-L-homocysteine + Dihydrosirohydrochlorin + H+  (cytosol)
   Genes: WP_013257641.1

24. Sirohydrochlorin dehydrogenase (NAD), EC 1.3.1.76
   Dihydrosirohydrochlorin + NAD+ -> H+ + NADH + Sirohydrochlorin  (cytosol)
   Genes: WP_083778834.1

25. Sirohydrochlorin ferrochelatase, EC 4.99.1.4
   Fe2+ + Sirohydrochlorin -> 3 H+ + Siroheme  (cytosol)
   Genes: WP_083778834.1

26. Uroporphyrinogen decarboxylase (uroporphyrinogen III), EC 4.1.1.37
   4 H+ + Uroporphyrinogen III -> 4 CO2 + Coproporphyrinogen III  (cytosol)

27. Coproporphyrinogen oxidase (O2 required), EC 1.3.3.3
   Coproporphyrinogen III + 2 H+ + O2 -> 2 CO2 + 2 H2O + Protoporphyrinogen IX  (cytosol)
   Genes: WP_013257951.1

28. Protoporphyrinogen oxidase (aerobic), EC 1.3.3.4
   1.5 O2 + Protoporphyrinogen IX -> 3 H2O + Protoporphyrin  (cytosol)
   Genes: WP_013257565.1

29. Ferrochelatase, EC 4.99.1.1
   Fe2+ + Protoporphyrin -> 2 H+ + Protoheme  (cytosol)

30. Oxygen Independent coproporphyrinogen-III oxidase, EC 1.3.99.22
   2 S-Adenosyl-L-methionine + Coproporphyrinogen III -> 2 CO2 + 2 5'-Deoxyadenosine + 2 L-Methionine + Protoporphyrinogen IX  (cytosol)
   Genes: WP_013257951.1

31. 5'-deoxyadenosine nuclosidase
   5'-Deoxyadenosine + H2O -> 5'-deoxyribose + Adenine  (cytosol)

32. O-Phospho-4-hydroxy-L-threonine:2-oxoglutarate aminotransferase, EC 2.6.1.52
   L-Glutamate + 2-Oxo-3-hydroxy-4-phosphobutanoate <-> 2-Oxoglutarate + O-Phospho-4-hydroxy-L-threonine  (cytosol)

33. 4-amino-2-methyl-5-phosphomethylpyrimidine synthetase
   5-amino-1-(5-phospho-D-ribosyl)imidazole + H2O + NAD+ -> 4-Amino-2-methyl-5-phosphomethylpyrimidine + 2 Formate + 3 H+ + NADH  (cytosol)
   Genes: WP_043814860.1

34. Phosphomethylpyrimidine kinase, EC 2.7.4.7
   4-Amino-2-methyl-5-phosphomethylpyrimidine + ATP -> 2-Methyl-4-amino-5-hydroxymethylpyrimidine diphosphate + ADP  (cytosol)
   Genes: WP_013257038.1

35. Aspartate 1-decarboxylase, EC 4.1.1.15
   L-Aspartate + H+ -> Beta-Alanine + CO2  (cytosol)
   Genes: WP_013257762.1

36. Pantothenate synthase, EC 6.3.2.1
   Beta-Alanine + ATP + (R)-Pantoate -> AMP + H+ + (R)-Pantothenate + Diphosphate  (cytosol)
   Genes: WP_013257763.1

37. Pantothenate kinase, EC 2.7.1.33
   ATP + (R)-Pantothenate -> D-4'-Phosphopantothenate + ADP + H+  (cytosol)
   Genes: WP_013257594.1

38. L-aspartate oxidase
   L-Aspartate + Ubiquinone-8 -> H+ + Iminoaspartate + Ubiquinol-8  (cytosol)
   Genes: WP_083778809.1

39. Quinolinate synthase, EC 2.5.1.72
   Dihydroxyacetone phosphate + Iminoaspartate -> 2 H2O + Phosphate + Quinolinate  (cytosol)
   Genes: WP_013256863.1

40. Nicotinate-nucleotide diphosphorylase (carboxylating), EC 2.4.2.19
   2 H+ + 5-Phospho-alpha-D-ribose 1-diphosphate + Quinolinate -> CO2 + Nicotinate D-ribonucleotide + Diphosphate  (cytosol)
   Genes: WP_013256862.1

41. L-aspartate oxidase, EC 1.5.99
   L-Aspartate + Fumarate -> H+ + Iminoaspartate + Succinate  (cytosol)
   Genes: WP_083778809.1

42. L-aspartate oxidase, EC 1.4.3.16
   L-Aspartate + O2 -> H+ + Hydrogen peroxide + Iminoaspartate  (cytosol)
   Genes: WP_083778809.1

43. Biotin synthase, EC 2.8.1.6
   Dethiobiotin + 2 Sulfur <-> Biotin + Hydrogen sulfide  (cytosol)

44. Cobinamide adenyltransferase, EC 2.5.1.17
   ATP + Cobinamide + H+ <-> Adenosyl cobinamide + Inorganic triphosphate  (cytosol)
   Genes: WP_083779083.1

45. Cob(I)alamin adenosyltransferase, EC 2.5.1.17
   ATP + Cob(I)alamin + H+ <-> Adenosylcobalamin + Inorganic triphosphate  (cytosol)
   Genes: WP_083779083.1

46. Cobinamide adenyltransferase
   ATP + Cobinamide + H2O -> Adenosyl cobinamide + Phosphate + Diphosphate  (cytosol)
   Genes: WP_083779083.1

47. Cob(I)alamin adenosyltransferase, EC 2.5.1.17
   ATP + Cob(I)alamin + H2O -> Adenosylcobalamin + Phosphate + Diphosphate  (cytosol)
   Genes: WP_083779083.1

48. 3,4-Dihydroxy-2-butanone-4-phosphate synthase, EC 4.1.99.12
   D-Ribulose 5-phosphate -> 3,4-dihydroxy-2-butanone 4-phosphate + Formate + H+  (cytosol)
   Genes: WP_013259180.1

49. Riboflavin synthase, EC 2.5.1.78
   4-(1-D-Ribitylamino)-5-aminouracil + 3,4-dihydroxy-2-butanone 4-phosphate -> 6,7-Dimethyl-8-(1-D-ribityl)lumazine + 2 H2O + Phosphate  (cytosol)
   Genes: WP_013259179.1 or (WP_013259179.1 and WP_013259182.1)

50. Riboflavin synthase, EC 2.5.1.9
   2 6,7-Dimethyl-8-(1-D-ribityl)lumazine -> 4-(1-D-Ribitylamino)-5-aminouracil + Riboflavin  (cytosol)
   Genes: WP_013259179.1 and WP_013259182.1

51. Riboflavin kinase, EC 2.7.1.26
   ATP + Riboflavin -> ADP + FMN + H+  (cytosol)
   Genes: WP_013258544.1 or WP_083778955.1

52. FMN adenylyltransferase, EC 2.7.7.2
   ATP + FMN + H+ -> FAD + Diphosphate  (cytosol)
   Genes: WP_013258544.1

53. FMN reductase, EC 1.5.1.42
   FMN + H+ + NADH -> Reduced FMN + NAD+  (cytosol)
   Genes: WP_013258834.1

54. 1-hydroxy-2-methyl-2-(E)-butenyl 4-diphosphate reductase (dmpp), EC 1.17.1.2
   H+ + 1-hydroxy-2-methyl-2-(E)-butenyl 4-diphosphate + NADH -> Dimethylallyl diphosphate + H2O + NAD+  (cytosol)
   Genes: WP_013257987.1 or WP_013259507.1

55. Dimethylallyltranstransferase, EC 2.5.1.1
   Dimethylallyl diphosphate + Isopentenyl diphosphate -> Geranyl diphosphate + Diphosphate  (cytosol)
   Genes: WP_013257382.1 or WP_043815538.1

56. Geranyltranstransferase, EC 2.5.1.10
   Geranyl diphosphate + Isopentenyl diphosphate -> Farnesyl diphosphate + Diphosphate  (cytosol)
   Genes: WP_013257382.1 or WP_043815538.1

57. Octaprenyl pyrophosphate synthase, EC 2.5.1.90
   Farnesyl diphosphate + 5 Isopentenyl diphosphate -> All-trans-Octaprenyl diphosphate + 5 Diphosphate  (cytosol)
   Genes: WP_013257382.1

58. 1,4-dihydroxy-2-naphthoate octaprenyltransferase
   1,4-Dihydroxy-2-naphthoate + All-trans-Octaprenyl diphosphate -> 2-Demethylmenaquinone 8 + CO2 + H+ + Diphosphate  (cytosol)

59. S-adenosylmethione:2-demethylmenaquinone methyltransferase
   2-Demethylmenaquinone 8 + S-Adenosyl-L-methionine -> S-Adenosyl-L-homocysteine + H+ + Menaquinone 8  (cytosol)
   Genes: WP_013257944.1

60. L-aspartate oxidase
   L-Aspartate + Menaquinone 8 -> H+ + Iminoaspartate + Menaquinol 8  (cytosol)
   Genes: WP_083778809.1

61. Undecaprenyl diphosphate synthase, EC 2.5.1, 2.5.1.31, 2.5.1.
   Farnesyl diphosphate + 8 Isopentenyl diphosphate -> 8 Diphosphate + Undecaprenyl diphosphate  (cytosol)
   Genes: WP_013257571.1

62. Isopentenyl-diphosphate D-isomerase, EC 5.3.3.2
   Isopentenyl diphosphate <-> Dimethylallyl diphosphate  (cytosol)
   Genes: WP_013259678.1

63. Erythrose 4-phosphate dehydrogenase, EC 1.2.1.72
   D-Erythrose 4-phosphate + H2O + NAD+ <-> 4-Phospho-D-erythronate + 2 H+ + NADH  (cytosol)
   Genes: WP_013257364.1

64. Erythronate 4-phosphate (4per) dehydrogenase, EC 1.1.1.290
   4-Phospho-D-erythronate + NAD+ <-> H+ + NADH + 2-Oxo-3-hydroxy-4-phosphobutanoate  (cytosol)

65. GDP diphosphokinase, EC 2.7.6.5
   ATP + GDP -> AMP + H+ + Guanosine 3',5'-bis(diphosphate)  (cytosol)
   Genes: WP_013258066.1

66. Guanosine-3',5'-bis(diphosphate) 3'-diphosphatase, EC 3.1.7.2
   H2O + Guanosine 3',5'-bis(diphosphate) -> GDP + Diphosphate  (cytosol)
   Genes: WP_050762414.1

67. GTP cyclohydrolase I, EC 3.5.4.16
   GTP + H2O -> 2-Amino-4-hydroxy-6-(erythro-1,2,3-trihydroxypropyl)dihydropteridine triphosphate + Formate + H+  (cytosol)
   Genes: WP_013259034.1

68. Dihydroneopterin triphosphate pyrophosphatase, EC 3.6.1.67
   2-Amino-4-hydroxy-6-(erythro-1,2,3-trihydroxypropyl)dihydropteridine triphosphate + H2O -> Dihydroneopterin monophosphate + H+ + Diphosphate  (cytosol)
   Genes: WP_013257261.1 or WP_013257336.1

69. Dihydroneopterin monophosphate dephosphorylase, EC 3.6.1.-
   Dihydroneopterin monophosphate + H2O -> Dihydroneopterin + Phosphate  (cytosol)
   Genes: WP_013257261.1 or WP_013259024.1

70. Dihydroneopterin aldolase reversible, EC 4.1.2.25
   Dihydroneopterin <-> 6-hydroxymethyl dihydropterin + Glycolaldehyde  (cytosol)
   Genes: WP_013258676.1

71. 6-hydroxymethyl-dihydropterin pyrophosphokinase, EC 2.7.6.3
   6-hydroxymethyl dihydropterin + ATP -> 6-hydroxymethyl-dihydropterin pyrophosphate + AMP + H+  (cytosol)
   Genes: WP_043815507.1

72. GTP cyclohydrolase II (25drapp), EC 3.5.4.25
   GTP + 3 H2O -> 2,5-Diamino-6-(ribosylamino)-4-(3H)-pyrimidinone 5'-phosphate + Formate + 2 H+ + Diphosphate  (cytosol)
   Genes: WP_013259180.1

73. Diaminohydroxyphosphoribosylaminopryrimidine deaminase (25drapp), EC 3.5.4.26
   2,5-Diamino-6-(ribosylamino)-4-(3H)-pyrimidinone 5'-phosphate + H+ + H2O -> 5-Amino-6-(5'-phosphoribosylamino)uracil + Ammonium  (cytosol)
   Genes: WP_013259183.1

74. 5-amino-6-(5-phosphoribosylamino)uracil reductase, EC 1.1.1.193
   5-Amino-6-(5'-phosphoribosylamino)uracil + H+ + NADPH -> 5-Amino-6-(5'-phosphoribitylamino)uracil + NADP+  (cytosol)
   Genes: WP_013259183.1

75. Pyrimidine phosphatase, EC 3.1.3.-
   5-Amino-6-(5'-phosphoribitylamino)uracil + H2O -> 4-(1-D-Ribitylamino)-5-aminouracil + Phosphate  (cytosol)

76. GTP diphosphokinase, EC 2.7.6.5
   ATP + GTP -> AMP + Guanosine 3'-diphosphate 5'-triphosphate + H+  (cytosol)
   Genes: WP_013258066.1

77. Guanosine 3'-diphosphate 5'-triphosphate 3'-diphosphatase, EC 3.1.7.2
   Guanosine 3'-diphosphate 5'-triphosphate + H2O -> GTP + Diphosphate  (cytosol)
   Genes: WP_050762414.1

78. Hydroxyethylthiazole kinase, EC 2.7.1.50
   4-Methyl-5-(2-hydroxyethyl)-thiazole + ATP -> 4-Methyl-5-(2-phosphoethyl)-thiazole + ADP + H+  (cytosol)
   Genes: WP_013259778.1

79. Hydroxymethylpyrimidine kinase (ATP), EC 2.7.1.49
   4-Amino-5-hydroxymethyl-2-methylpyrimidine + ATP -> 4-Amino-2-methyl-5-phosphomethylpyrimidine + ADP + H+  (cytosol)
   Genes: WP_013257038.1 or WP_013259509.1

80. 1-hydroxy-2-methyl-2-(E)-butenyl 4-diphosphate reductase (ipdp), EC 1.17.1.2
   H+ + 1-hydroxy-2-methyl-2-(E)-butenyl 4-diphosphate + NADH -> H2O + Isopentenyl diphosphate + NAD+  (cytosol)
   Genes: WP_013257987.1 or WP_013259507.1

81. Lipoyl(octanoyl) transferase
   H+ + Octanoyl-ACP (n-C8:0ACP) -> Acyl carrier protein + Octanoate (protein bound)  (cytosol)
   Genes: WP_083778866.1

82. Lipoate synthase
   [4Fe-4S] iron-sulfur cluster + 2 S-Adenosyl-L-methionine + H+ + NAD+ + Octanoate (protein bound) -> [2Fe-2S] iron-sulfur cluster + 2 5'-Deoxyadenosine + 2 Fe2+ + Lipoate (protein bound) + 2 L-Methionine + NADH  (cytosol)
   Genes: WP_013259772.1

83. Biotin synthase
   [2Fe-2S] iron-sulfur cluster + S-Adenosyl-L-methionine + Dethiobiotin -> [2Fe-1S] desulfurated iron-sulfur cluster + Biotin + 5'-Deoxyadenosine + H+ + L-Methionine  (cytosol)
   Genes: WP_013257432.1

84. ISC [2Fe-2S] regeneration
   [2Fe-1S] desulfurated iron-sulfur cluster + IscS with bound sulfur + IscU scaffold protein -> 4 H+ + IscS sulfur acceptor protein + IscU with bound [2Fe-2S] cluster  (cytosol)
   Genes: WP_013257515.1 and WP_013257516.1

85. ISC Cysteine desulfuration
   L-Cysteine + IscS sulfur acceptor protein -> L-Alanine + IscS with bound sulfur  (cytosol)
   Genes: WP_013257515.1

86. ISC [2Fe-2S] Synthesis II
   FADH2 + 2 Fe2+ + 2 IscS with bound sulfur + IscU with bound [2Fe-2S] cluster -> FAD + 6 H+ + 2 IscS sulfur acceptor protein + IscU with two bound [2Fe-2S] clusters  (cytosol)
   Genes: WP_013257515.1 and WP_013257516.1

87. ISC [4Fe-4S] Reduction
   FADH2 + 2 H+ + IscU with two bound [2Fe-2S] clusters -> FAD + IscU with bound [4Fe-4S] cluster  (cytosol)
   Genes: WP_013258979.1 or (WP_013257515.1 and WP_013257516.1)

88. ISC [4Fe-4S] Transfer
   4 H+ + IscU with bound [4Fe-4S] cluster -> [4Fe-4S] iron-sulfur cluster + IscU scaffold protein  (cytosol)
   Genes: WP_013257515.1 and WP_013257516.1

89. ISC [2Fe-2S] Transfer
   4 H+ + IscU with bound [2Fe-2S] cluster -> [2Fe-2S] iron-sulfur cluster + IscU scaffold protein  (cytosol)
   Genes: WP_013257515.1 and WP_013257516.1

90. 3-methyl-2-oxobutanoate hydroxymethyltransferase, EC 2.1.2.11
   3-Methyl-2-oxobutanoate + H2O + 5,10-Methylenetetrahydrofolate -> 2-Dehydropantoate + 5,6,7,8-Tetrahydrofolate  (cytosol)
   Genes: WP_013258147.1

91. 2-dehydropantoate 2-reductase, EC 1.1.1.169
   2-Dehydropantoate + H+ + NADPH -> NADP+ + (R)-Pantoate  (cytosol)
   Genes: WP_013258146.1 or WP_043814911.1

92. NAD diphosphatase, EC 3.6.1.9
   H2O + NAD+ -> AMP + 2 H+ + NMN  (cytosol)
   Genes: WP_013257298.1 or WP_013259486.1

93. NAD kinase, EC 2.7.1.23
   ATP + NAD+ -> ADP + H+ + NADP+  (cytosol)
   Genes: WP_083779022.1

94. NAD synthase (nh3), EC 6.3.1.5
   ATP + Deamino-NAD+ + Ammonium -> AMP + H+ + NAD+ + Diphosphate  (cytosol)
   Genes: WP_013257976.1

95. Nicotinamidase, EC 3.5.1.19
   H2O + Nicotinamide -> Nicotinate + Ammonium  (cytosol)
   Genes: WP_013258013.1

96. Phosphopantothenoylcysteine decarboxylase, EC 4.1.1.36
   N-((R)-4-Phosphopantothenoyl)-L-cysteine + H+ -> CO2 + Pantetheine 4'-phosphate  (cytosol)
   Genes: WP_013258041.1

97. Pantetheine-phosphate adenylyltransferase, EC 2.7.7.3
   ATP + H+ + Pantetheine 4'-phosphate -> Dephospho-CoA + Diphosphate  (cytosol)
   Genes: WP_013257583.1

98. Dephospho-CoA kinase, EC 2.7.1.24
   ATP + Dephospho-CoA -> ADP + CoA + H+  (cytosol)
   Genes: WP_013257560.1